Pathway: Arginine biosynthesis - Sphingomonas suaedae
KEGG pathway ssua00220
Organism: Sphingomonas suaedae (Prokaryotes > Bacteria > Alphaproteobacteria > Sphingomonas)
Derived from the reference map by orthology, which does not show that the pathway is active here.
Class: Metabolism > Amino acid metabolism

Ornithine biosynthesis, glutamate => ornithine (module M00028, complete in this genome):
1) L-Glutamate => N-Acetyl-L-glutamate. Acetyl-CoA + L-Glutamate <=> CoA + N-Acetyl-L-glutamate (R00259, EC 2.3.1.1). Catalysed by glutamate N-acetyltransferase / amino-acid N-acetyltransferase: argJ (FPZ54_06010).
2) N-Acetyl-L-glutamate => N-Acetyl-L-glutamate 5-phosphate. ATP + N-Acetyl-L-glutamate <=> ADP + N-Acetyl-L-glutamate 5-phosphate (R02649, EC 2.7.2.8). Catalysed by acetylglutamate kinase: argB (FPZ54_17605).
3) N-Acetyl-L-glutamate 5-phosphate => N-Acetyl-L-glutamate 5-semialdehyde. N-Acetyl-L-glutamate 5-semialdehyde + Orthophosphate + NADP+ <=> N-Acetyl-L-glutamate 5-phosphate + NADPH + H+ (R03443, EC 1.2.1.38). Catalysed by N-acetyl-gamma-glutamyl-phosphate reductase: argC (FPZ54_04075).
4) N-Acetyl-L-glutamate 5-semialdehyde => N-Acetylornithine. N-Acetylornithine + 2-Oxoglutarate <=> N-Acetyl-L-glutamate 5-semialdehyde + L-Glutamate (R02283, EC 2.6.1.11). Catalysed by acetylornithine/N-succinyldiaminopimelate aminotransferase: FPZ54_10120.
5) N-Acetylornithine <=> L-Ornithine. N-Acetylornithine + L-Glutamate <=> L-Ornithine + N-Acetyl-L-glutamate (R02282, EC 2.3.1.35). Catalysed by glutamate N-acetyltransferase / amino-acid N-acetyltransferase: argJ.

Arginine biosynthesis, ornithine => arginine (module M00844, complete in this genome):
1) Carbamoyl phosphate + L-Ornithine => L-Citrulline. Carbamoyl phosphate + L-Ornithine <=> Orthophosphate + L-Citrulline (R01398, EC 2.1.3.3). Catalysed by ornithine carbamoyltransferase: argF (FPZ54_10115).
2) L-Citrulline + L-Aspartate => N-(L-Arginino)succinate. ATP + L-Citrulline + L-Aspartate <=> AMP + Diphosphate + N-(L-Arginino)succinate (R01954, EC 6.3.4.5). Catalysed by argininosuccinate synthase: FPZ54_18355.
3) N-(L-Arginino)succinate => L-Arginine + Fumarate. N-(L-Arginino)succinate <=> Fumarate + L-Arginine (R01086, EC 4.3.2.1). Catalysed by argininosuccinate lyase: argH (FPZ54_13130).

Ornithine-ammonia cycle (module M00978, partly present):
1) Ammonia => L-Glutamine. ATP + L-Glutamate + Ammonia <=> ADP + Orthophosphate + L-Glutamine (R00253, EC 6.3.1.2). Catalysed by glutamine synthetase: glnA (FPZ54_07915).
2) L-Glutamine => Carbamoyl phosphate. 2 ATP + L-Glutamine + HCO3- + H2O <=> 2 ADP + Orthophosphate + L-Glutamate + Carbamoyl phosphate (R00575, EC 6.3.5.5). Catalysed by carbamoyl-phosphate synthase large subunit: carB (FPZ54_02285); carbamoyl-phosphate synthase small subunit: carA (FPZ54_02275).
3) Carbamoyl phosphate => L-Citrulline. Reaction R01398 (argF), as in step 1 of module M00844.
4) L-Citrulline => N-(L-Arginino)succinate. Reaction R01954 (FPZ54_18355), as in step 2 of module M00844.
5) N-(L-Arginino)succinate => L-Arginine. Reaction R01086 (argH), as in step 3 of module M00844.
6) L-Arginine => CO2 + Ammonia. Reaction R13308. No gene is listed for this step.

Further reactions:
  L-Glutamate <=> Ammonia. L-Glutamate + NAD+ + H2O <=> 2-Oxoglutarate + Ammonia + NADH + H+ (R00243, EC 1.4.1.2). Catalysed by glutamate dehydrogenase: FPZ54_16840.
  L-Glutamine => Ammonia. L-Glutamine + H2O <=> L-Glutamate + Ammonia (R00256, EC 3.5.1.2, 6.3.5.5). Catalysed by carbamoyl-phosphate synthase large subunit: carB; carbamoyl-phosphate synthase small subunit: carA; phosphoribosylformylglycinamidine synthase subunit PurQ / glutaminase: purQ (FPZ54_11655).
  2-Oxoglutarate => L-Glutamate. L-Aspartate + 2-Oxoglutarate <=> Oxaloacetate + L-Glutamate (R00355, EC 2.6.1.1). Catalysed by aspartate aminotransferase: FPZ54_14335.

Modules complete in this genome:
  Ornithine biosynthesis, glutamate => ornithine (M00028)
  Arginine biosynthesis, ornithine => arginine (M00844)
